One subsystem of EMBL GEMs Asticcacaulis excentricus CB 48, a genome-scale metabolic model of Asticcacaulis excentricus CB 48: 3 reactions and 2 genes.
The model file names no subsystems; reactions are grouped by the subsystem or pathway that their identifiers have in BiGG, VMH, KEGG or MetaCyc, so a group may be only a fragment of its pathway.

1. L-2,3,4,5-tetrahydrodipicolinate N2-acetyltransferase, EC 2.3.1.89
   Acetyl-CoA + H2O + 2,3,4,5-Tetrahydrodipicolinate => Coenzyme A + N-Acetyl-L-2-amino-6-oxopimelate  (cytosol)
   Genes: WP_013479760.1

2. E N-acetyl-L,L-diaminopimelate aminotransferase, EC 2.6.1.-
   L-Glutamate + N-Acetyl-L-2-amino-6-oxopimelate <=> 2-Oxoglutarate + N6-Acetyl-LL-2,6-diaminoheptanedioate  (cytosol)
   Genes: WP_013478048.1

3. N-acetyl-L,L-diaminopimelate deacetylase, EC 3.5.1.47
   H2O + N6-Acetyl-LL-2,6-diaminoheptanedioate <=> LL-2,6-Diaminoheptanedioate + Acetate  (cytosol)

Subsystem: Lysine biosynthesis